Organism: Arenimonas caeni. Proteins placed by automatic annotation (unreviewed entries).

Sub-pathway: L-ornithine and urea from L-arginine
Step 1 of 1: arginase (EC 3.5.3.1). Genes: rocF (C6N40_04530, A0A2P6MAB7)
  L-arginine + H2O = urea + L-ornithine [RHEA:20569]

Pathway: urea cycle (nitrogen metabolism) in Arenimonas caeni.
